Organism: Escherichia coli Nissle 1917
Source: ECOL316435-WGSCyc 22.0 (computationally predicted pathway/genome database)

Steps:
1. H2O + a glycerophosphodiester => an alcohol + sn-glycerol-3-phosphate + H+ (EC 3.1.4.46)
   enzyme: Glycerophosphoryl diester phosphodiesterase, encoded by GNBM-3366
   enzyme: Glycerophosphoryl diester phosphodiesterase,periplasmic, encoded by GNBM-237
2. an electron-transfer quinone + sn-glycerol-3-phosphate [in] => an electron-transfer quinol + dihydroxyacetone phosphate [in] (EC 1.1.5.3)
   enzyme: Anaerobic glycerol-3-phosphate dehydrogenase subunit C, encoded by GNBM-241
   enzyme: Anaerobic glycerol-3-phosphate dehydrogenase subunit B, encoded by GNBM-240
   enzyme: Anaerobic glycerol-3-phosphate dehydrogenase subunit A, encoded by GNBM-239
   enzyme: Aerobic glycerol-3-phosphate dehydrogenase, encoded by GNBM-3333

Genes (6): GNBM-3366, GNBM-237, GNBM-241, GNBM-240, GNBM-239, GNBM-3333

The pathway described above is: glycerophosphodiester degradation

Identifier: PWY-6952
Pathway class: Glycerol Degradation
Part of: glycerol and glycerophosphodiester degradation
Evidence: computational
